Pyrimidine salvage in Nakamurella multipartita DSM 44233

Genome GCF_000024365.1 (Actinomycetota); 8 of 11 orthologous groups present.

- Cdd, Cytidine deaminase (COG0295; EC 3.5.4.5): NAMU_RS06575 (WP_015746627.1, 145 aa)
  (1) cytidine + H2O + H(+) = uridine + NH4(+). (2) 2'-deoxycytidine + H2O + H(+) = 2'-deoxyuridine + NH4(+)
- SsnA, Cytosine deaminase (COG0402; EC 3.5.4.1): NAMU_RS00210 (WP_012813952.1, 439 aa), NAMU_RS00260 (WP_052307719.1, 497 aa), NAMU_RS01265 (WP_012814161.1, 439 aa), NAMU_RS01285 (WP_012814165.1, 453 aa), NAMU_RS02510 (WP_015745843.1, 465 aa), NAMU_RS08530 (WP_138180024.1, 437 aa)
  cytosine + H2O + H(+) = uracil + NH4(+)
- Upp, Uracil phosphoribosyltransferase (COG0035; EC 2.4.2.9): NAMU_RS06745 (WP_015746660.1, 219 aa)
  UMP + diphosphate = 5-phospho-alpha-D-ribose 1-diphosphate + uracil
- PyrR, Uracil phosphoribosyltransferase (COG2065; EC 2.4.2.9): NAMU_RS21240 (WP_015749393.1, 220 aa)
  UMP + diphosphate = 5-phospho-alpha-D-ribose 1-diphosphate + uracil
- DeoA, Thymidine phosphorylase (COG0213; EC 2.4.2.4): NAMU_RS06585 (WP_015746629.1, 429 aa)
  thymidine + phosphate = 2-deoxy-alpha-D-ribose 1-phosphate + thymine
- NrdA, Ribonucleotide reductase alpha subunit (COG0209; EC 1.17.4.1): NAMU_RS19680 (WP_015749094.1, 988 aa)
  a 2'-deoxyribonucleoside 5'-diphosphate + [thioredoxin]-disulfide + H2O = a ribonucleoside 5'-diphosphate + [thioredoxin]-dithiol
- Tdk, Thymidine kinase (COG1435; EC 2.7.1.21): NAMU_RS30505 (WP_015748142.1, 210 aa)
  thymidine + ATP = dTMP + ADP + H(+)
- URH1, Pyrimidine-specific ribonucleoside hydrolase (COG1957; EC 3.2.2.8): NAMU_RS07175 (WP_015746745.1, 320 aa)
  a pyrimidine ribonucleoside + H2O = a pyrimidine nucleobase + D-ribose
Not found in this genome: Udk (COG0572), NrdB (COG0208), Udp (COG2820)
